Organism: Homo sapiens

Predicted complexes listed under this subunit:
1. DSG3, [this subunit] [hu.MAP3]

Subunit: PRXL2A